Organism: Certhia familiaris. Proteins placed by automatic annotation (unreviewed entries).

Sub-pathway: (R)-mevalonate from acetyl-CoA
Step 2 of 3: hydroxymethylglutaryl-CoA synthase (EC 2.3.3.10). Genes: Hmgcs2 (CERFAM_R09309, A0A851SJC6), Hmgcs1 (CERFAM_R01087, A0A851SLE1)
  acetoacetyl-CoA + acetyl-CoA + H2O = (3S)-3-hydroxy-3-methylglutaryl-CoA + CoA + H(+) [RHEA:10188]
Step 3 of 3: hydroxymethylglutaryl-CoA reductase (NADPH) (EC 1.1.1.34). Genes: Hmgcr (CERFAM_R06468, A0A851SS72)
  (R)-mevalonate + 2 NADP(+) + CoA = (3S)-3-hydroxy-3-methylglutaryl-CoA + 2 NADPH + 2 H(+) [RHEA:15989]

Pathway: (R)-mevalonate biosynthesis (metabolic intermediate biosynthesis) in Certhia familiaris.
